Organism: Rhizobium sophoriradicis. Proteins placed by automatic annotation (unreviewed entries).

Member: cellulose synthase (UDP-forming) (EC 2.4.1.12). Genes: bcsA (CPT34_04400, A0A2A5KZE7)
  [(1->4)-beta-D-glucosyl](n) + UDP-alpha-D-glucose = [(1->4)-beta-D-glucosyl](n+1) + UDP + H(+) [RHEA:19929]
Other members. Genes: CPT34_04395 (A0A2A5KZ02)

Pathway: bacterial cellulose biosynthesis (glycan metabolism) in Rhizobium sophoriradicis.
